FoF1-type ATP synthase in Caldibacillus thermoamylovorans SSBM

Genome GCF_003096215.1 (Bacilli); 8 of 12 orthologous groups present.

- AtpA, FoF1-type ATP synthase, alpha subunit (COG0056; EC 7.1.2.2): CQJ30_RS18080 (WP_108898930.1, 504 aa)
  ATP + H2O + 4 H(+)(in) = ADP + phosphate + 5 H(+)(out)
- AtpD, FoF1-type ATP synthase, beta subunit (COG0055; EC 7.1.2.2): CQJ30_RS18070 (WP_034773182.1, 473 aa)
  ATP + H2O + 4 H(+)(in) = ADP + phosphate + 5 H(+)(out)
- AtpG, FoF1-type ATP synthase, gamma subunit (COG0224; EC 7.1.2.2): CQJ30_RS18075 (WP_034773183.1, 285 aa)
  ATP + H2O + 4 H(+)(in) = ADP + phosphate + 5 H(+)(out)
- AtpH, FoF1-type ATP synthase, delta subunit (COG0712; EC 7.1.2.2): CQJ30_RS18085 (WP_034773186.1, 178 aa)
  ATP + H2O + 4 H(+)(in) = ADP + phosphate + 5 H(+)(out)
- AtpC, FoF1-type ATP synthase, epsilon subunit (COG0355; EC 7.1.2.2): CQJ30_RS18065 (WP_108898929.1, 135 aa)
  ATP + H2O + 4 H(+)(in) = ADP + phosphate + 5 H(+)(out)
- AtpB, FoF1-type ATP synthase, membrane subunit a (COG0356; EC 7.1.2.2): CQJ30_RS18100 (WP_108898932.1, 237 aa)
  ATP + H2O + 4 H(+)(in) = ADP + phosphate + 5 H(+)(out)
- AtpF, FoF1-type ATP synthase, membrane subunit b or b' (COG0711; EC 7.1.2.2): CQJ30_RS18090 (WP_108898931.1, 172 aa)
  ATP + H2O + 4 H(+)(in) = ADP + phosphate + 5 H(+)(out)
- AtpE, FoF1-type ATP synthase, membrane subunit c/Archaeal/vacuolar-type H+-ATPase, subunit K (COG0636; EC 7.1.2.2): CQJ30_RS18095 (WP_034773189.1, 70 aa)
  ATP + H2O + 4 H(+)(in) = ADP + phosphate + 5 H(+)(out)
Not found in this genome: AtpI (COG3312), AtpZ (COG5336), Atp1 (COG5756), AtpR (COG5757)
